Coenzyme A biosynthesis in Kitasatospora setae KM-6054

Class: Cofactor biosynthesis. Proteins placed by automatic annotation (unreviewed entries).

Sub-pathway: CoA from (R)-pantothenate
Step 1 of 5: pantothenate kinase (EC 2.7.1.33). Genes: coaA (KSE_31260, E4NCK5), coaX (KSE_34030, E4NDD0)
  (R)-pantothenate + ATP = (R)-4'-phosphopantothenate + ADP + H(+) [RHEA:16373]
Step 3 of 5: phosphopantothenoylcysteine decarboxylase (EC 4.1.1.36); phosphopantothenate--cysteine ligase (CTP) (EC 6.3.2.5). Genes: coaBC (KSE_13840, E4N7N1)
  N-[(R)-4-phosphopantothenoyl]-L-cysteine + H(+) = (R)-4'-phosphopantetheine + CO2 [RHEA:16793]
  (R)-4'-phosphopantothenate + L-cysteine + CTP = N-[(R)-4-phosphopantothenoyl]-L-cysteine + CMP + diphosphate + H(+) [RHEA:19397]
Step 4 of 5: pantetheine-phosphate adenylyltransferase (EC 2.7.7.3). Genes: coaD (KSE_51610, E4NHG0)
  (R)-4'-phosphopantetheine + ATP + H(+) = 3'-dephospho-CoA + diphosphate [RHEA:19801]
Step 5 of 5: dephospho-CoA kinase (EC 2.7.1.24). Genes: coaE (KSE_20170, E4N9F9)
  3'-dephospho-CoA + ATP = ADP + CoA + H(+) [RHEA:18245]
